Organism: Pollutimonas thiosulfatoxidans YE3, genome GCF_004022565.1 (Betaproteobacteria); 6 of 37 orthologous groups of one pathway present.

- FlgN, Flagellar biosynthesis/type III secretory pathway chaperone FlgN (COG3418): CKA81_RS02995 (WP_128353976.1, 158 aa)
- MltE, Lytic murein transglycosylase or regulatory protein (may contain LysM/invasin domain), includes type III secretion system proteins IagB/IpgF/YsaH (COG0741): CKA81_RS00935 (WP_128353614.1, 264 aa), CKA81_RS10575 (WP_128355235.1, 459 aa), CKA81_RS12240 (WP_128355509.1, 714 aa), CKA81_RS16765 (WP_228255752.1, 234 aa)
- SctL, Flagellar biosynthesis/Type III secretion system stator protein FliH/YscL/OrgB/HrpE, SctL family (COG1317): CKA81_RS03130 (WP_128353999.1, 245 aa)
- SctN, Flagellar biosynthesis/Type III secretion system ATPase FliI/YscN/InvC/EscN, SctN family (COG1157): CKA81_RS03125 (WP_128353998.1, 496 aa)
- SctQ, Flagellar biosynthesis/Type III secretion system protein FliN/YscQ/SpaO/HrcQ, SctQ family (COG1886): CKA81_RS03100 (WP_128353995.1, 188 aa)
- YlqH, Type III secretion system substrate exporter, FlhB-like (COG2257): CKA81_RS03150 (WP_128354003.1, 98 aa)
Not found in this genome: LcrH (COG6021), LcrQ (COG6030), SctA (COG6009), SctB (COG6010), SctD (COG6011), SctE (COG5613), SctF (COG6012), SctG (COG3126), SctI (COG6013), SctJ (COG4669), SctK (COG6014), SctO (COG6015), SctP (COG6016), SctR (COG4790), SctS (COG4794), SctT (COG4791), SctU (COG4792), SctV (COG4789), SctW (COG6017), SycN (COG6023), TyeA (COG6024), YopE (COG6025), YopH (COG5599), YopM (COG4886), YopP (COG6026), YopR (COG6028), YopT (COG6029), YscB (COG6020), YscE (COG6019), YscG (COG6018), YscX (COG6022)

Pathway or system: Type III secretion system.
